One subsystem of Photobacterium_sp__A22_bc66__testmultiplegenomes_RAST_fbamodel_SEED_model (TheMEMOLab/SalmonMicrobialGenomeAtlas_SMGA), a genome-scale metabolic model of Photobacterium sp.: 3 reactions and 3 genes.
The model file names no subsystems; reactions are grouped by the subsystem or pathway that their identifiers have in BiGG, VMH, KEGG or MetaCyc, so a group may be only a fragment of its pathway.

1. Homogentisate:oxygen 1,2-oxidoreductase (decyclizing), EC 1.13.11.5
   O2 + Homogentisate → H+ + 4-Maleylacetoacetate  (cytosol_0)
   Genes: Photobacterium_sp._A22_bc66__testmultiplegenomes.RAST.CDS.5338

2. 5 Carboxymethyl 2 hydroxymuconate delta2 delta4 2 oxo delta3 isomerase, EC 5.3.3.10
   5-Carboxymethyl-2-hydroxymuconate ⇌ 5-Carboxy-2-oxohept-3-enedioate  (cytosol_0)
   Genes: Photobacterium_sp._A22_bc66__testmultiplegenomes.RAST.CDS.574

3. 4 fumarylacetoacetate fumarylhydrolase, EC 3.7.1.2
   H+ + Fumarate + Acetoacetate ⇌ H2O + Fumarylacetoacetate  (cytosol_0)
   Genes: Photobacterium_sp._A22_bc66__testmultiplegenomes.RAST.CDS.5337

Genes: Photobacterium_sp._A22_bc66__testmultiplegenomes.RAST.CDS.5338, Photobacterium_sp._A22_bc66__testmultiplegenomes.RAST.CDS.574, Photobacterium_sp._A22_bc66__testmultiplegenomes.RAST.CDS.5337

Subsystem: Tyrosine metabolism